# Lysine degradation - Paramicrobacterium chengjingii
KEGG pathway mchn00310
Organism: Paramicrobacterium chengjingii (Prokaryotes > Bacteria > Actinomycetota > Paramicrobacterium)
Genes are placed on KEGG's reference pathway by orthology. The organism may not use every step.
Class: Metabolism > Amino acid metabolism

[Reactions]
- 5-Aminopentanoate <=> 5-Oxopentanoate. 5-Aminopentanoate + 2-Oxoglutarate <=> 5-Oxopentanoate + L-Glutamate (R02274, EC 2.6.1.48). Catalysed by 4-aminobutyrate aminotransferase / (S)-3-amino-2-methylpropionate transaminase / 5-aminovalerate transaminase: gabT (HCR76_01735).
- 5-Oxopentanoate <=> Glutarate. 5-Oxopentanoate + NAD+ + H2O <=> Glutarate + NADH + H+ (R02401, EC 1.2.1.20). Catalysed by succinate-semialdehyde dehydrogenase / glutarate-semialdehyde dehydrogenase: HCR76_01740, HCR76_12275, HCR76_16165.
- Glutaryl-CoA => Crotonoyl-CoA. Glutaryl-CoA + Electron-transferring flavoprotein <=> Crotonoyl-CoA + Reduced electron-transferring flavoprotein + CO2 (R02488, EC 1.3.8.6). Catalysed by glutaryl-CoA dehydrogenase: HCR76_04370, HCR76_05015.
- Crotonoyl-CoA => (S)-3-Hydroxybutanoyl-CoA. (S)-3-Hydroxybutanoyl-CoA <=> Crotonoyl-CoA + H2O (R03026, EC 4.2.1.17). Catalysed by 3-hydroxyacyl-CoA dehydrogenase / enoyl-CoA hydratase / 3-hydroxybutyryl-CoA epimerase: HCR76_17135.
- (S)-3-Hydroxybutanoyl-CoA <=> Acetoacetyl-CoA. (S)-3-Hydroxybutanoyl-CoA + NAD+ <=> Acetoacetyl-CoA + NADH + H+ (R01975, EC 1.1.1.35). Catalysed by 3-hydroxyacyl-CoA dehydrogenase / enoyl-CoA hydratase / 3-hydroxybutyryl-CoA epimerase: HCR76_17135.
- Acetoacetyl-CoA => Acetyl-CoA. 2 Acetyl-CoA <=> CoA + Acetoacetyl-CoA (R00238, EC 2.3.1.9). Catalysed by acetyl-CoA C-acetyltransferase: HCR76_17140, HCR76_10100.
- Enzyme N6-(dihydrolipoyl)lysine => Enzyme N6-(lipoyl)lysine. Enzyme N6-(dihydrolipoyl)lysine + NAD+ <=> Enzyme N6-(lipoyl)lysine + NADH + H+ (R07618, EC 1.8.1.4). Catalysed by dihydrolipoyl dehydrogenase: lpdA (HCR76_08600).
- 4-Trimethylammoniobutanal => 4-Trimethylammoniobutanoate. 4-Trimethylammoniobutanal + NAD+ + H2O <=> 4-Trimethylammoniobutanoate + NADH + H+ (R03283, EC 1.2.1.3). Catalysed by aldehyde dehydrogenase (NAD+): HCR76_05505, HCR76_09975.
